D-erythroascorbate biosynthesis in Aspergillus flavus NRRL3357

Class: Cofactor biosynthesis. Proteins placed by automatic annotation (unreviewed entries).

Sub-pathway: dehydro-D-arabinono-1,4-lactone from D-arabinose
Step 2 of 2: D-arabinono-1,4-lactone oxidase (EC 1.1.3.37). Genes: F9C07_1250 (A0A7U2MR18)
  D-arabinono-1,4-lactone + O2 = dehydro-D-arabinono-1,4-lactone + H2O2 + H(+) [RHEA:23756]

Not placed at a step:
Other members. Genes: F9C07_2282843 (A0A7U2MNM3)
